# RNA processing > organelle machinery > RNA modification > C-to-U RNA editing > PPR-type RNA editing factor activities > RNA editing factor (DEK36)

Organism: Oryza sativa Japonica Group
Source: MapMan bin assignment (MapMan store resource 541)

Genes assigned to this bin (1):
- LOC4334314 (pentatricopeptide repeat-containing protein At4g21300)

Identifier: 16.6.2.2.4.36
Parent bin: RNA processing > organelle machinery > RNA modification > C-to-U RNA editing > PPR-type RNA editing factor activities
